A KEGG organism pathway
Organism: Desulfoglaeba alkanexedens (Prokaryotes > Bacteria > Thermodesulfobacteriota > Desulfoglaeba)
Projected from a reference pathway through KEGG orthologs, so not all of it need apply to this organism.

Reactions:
* L-Glutamate => L-Glutamyl 5-phosphate. ATP + L-Glutamate <=> ADP + L-Glutamyl 5-phosphate (R00239, EC 2.7.2.11). Catalysed by glutamate 5-kinase: proB (FDQ92_05380).
* L-Glutamyl 5-phosphate => L-Glutamate 5-semialdehyde. L-Glutamate 5-semialdehyde + Orthophosphate + NADP+ <=> L-Glutamyl 5-phosphate + NADPH + H+ (R03313, EC 1.2.1.41). Catalysed by glutamate-5-semialdehyde dehydrogenase: FDQ92_05385.

The pathway described above: Carbapenem biosynthesis - Desulfoglaeba alkanexedens
KEGG pathway dax00332
Class: Metabolism > Biosynthesis of other secondary metabolites
